Oxidative Phosphorylation in Bartonella alsatica IBS 382
Subsystem of EMBL GEMs Bartonella alsatica IBS 382, a genome-scale metabolic model of Bartonella alsatica IBS 382. It holds 6 reactions and 5 genes.
The model file names no subsystems; reactions are grouped by the subsystem or pathway that their identifiers have in BiGG, VMH, KEGG or MetaCyc, so a group may be only a fragment of its pathway.

- Glycerol 3-phosphate + Ubiquinone-8 → Dihydroxyacetone phosphate + Ubiquinol-8 in the cytosol. Glycerol-3-phosphate dehydrogenase (ubiquinone-8), encoded by WP_005865517.1.
- L-Lactate + Ubiquinone-8 → Pyruvate + Ubiquinol-8 in the cytosol. L-Lactate dehydrogenase (ubiquinone) (EC 1.1.2.3), encoded by WP_005866055.1.
- L-Lactate + Menaquinone 8 → Menaquinol 8 + Pyruvate in the cytosol. L-Lactate dehydrogenase (menaquinone) (EC 1.1.2.3), encoded by WP_005866055.1.
- H+ + Nicotinamide adenine dinucleotide phosphate - reduced + Ubiquinone-8 → Nicotinamide adenine dinucleotide phosphate + Ubiquinol-8 in the cytosol. NADPH Quinone Reductase (Ubiquinone-8), encoded by WP_005865442.1.
- H+ + Nicotinamide adenine dinucleotide phosphate - reduced + Ubiquinone → Nicotinamide adenine dinucleotide phosphate + Ubiquinol in the cytosol. QRr, encoded by WP_005865442.1.
- H+ + Nicotinamide adenine dinucleotide phosphate - reduced + Oxidized thioredoxin → Nicotinamide adenine dinucleotide phosphate + Reduced thioredoxin in the cytosol. Thioredoxin reductase (NADPH) (EC 1.8.1.9), encoded by WP_005864841.1 or (WP_005864841.1 and WP_005866480.1).